A KEGG organism pathway
Organism: Pyrobaculum islandicum (Prokaryotes > Archaea > Thermoproteota > Pyrobaculum)
The steps and any description are KEGG's general ones. This genome's genes are matched to them by orthology.
Only part of this genome's gene assignments is listed here.

## Reaction sequence 1
1. GTP => (8S)-3',8-Cyclo-7,8-dihydroguanosine 5'-triphosphate. GTP + S-Adenosyl-L-methionine + Reduced acceptor <=> (8S)-3',8-Cyclo-7,8-dihydroguanosine 5'-triphosphate + 5'-Deoxyadenosine + L-Methionine + Acceptor (R09394, EC 4.1.99.22). Catalysed by GTP 3',8-cyclase: Pisl_1101.
2. (8S)-3',8-Cyclo-7,8-dihydroguanosine 5'-triphosphate => Precursor Z. (8S)-3',8-Cyclo-7,8-dihydroguanosine 5'-triphosphate + H2O <=> Precursor Z + Diphosphate (R11372, EC 4.6.1.17). Catalysed by cyclic pyranopterin monophosphate synthase: Pisl_1091.
3. Precursor Z => Molybdopterin. Precursor Z + 2 Thiocarboxy-[sulfur-carrier protein] <=> Molybdopterin + 2 Sulfur-carrier protein (R09395, EC 2.8.1.12). Catalysed by MoaE-MoaD fusion protein: Pisl_0649.
4. Molybdopterin => Adenylated molybdopterin. ATP + Molybdopterin <=> Diphosphate + Adenylated molybdopterin (R09726, EC 2.7.7.75). Catalysed by molybdopterin adenylyltransferase: Pisl_1190.
5. Adenylated molybdopterin => Molybdoenzyme molybdenum cofactor. Adenylated molybdopterin + Molybdate <=> Molybdoenzyme molybdenum cofactor + AMP + H2O (R09735, EC 2.10.1.1). Catalysed by molybdopterin molybdotransferase: Pisl_0445, Pisl_0991, Pisl_0992.

## Reaction sequence 2 (genes listed for only part of it)
1. GTP => Formamidopyrimidine nucleoside triphosphate. GTP + H2O <=> Formamidopyrimidine nucleoside triphosphate (R00428, EC 3.5.4.16). Catalysed by GTP cyclohydrolase IA: Pisl_1636.
2. Formamidopyrimidine nucleoside triphosphate => 2,5-Diaminopyrimidine nucleoside triphosphate. Formamidopyrimidine nucleoside triphosphate + H2O <=> 2,5-Diaminopyrimidine nucleoside triphosphate + Formate (R05046, EC 3.5.4.16). Catalysed by GTP cyclohydrolase IA: Pisl_1636.
3. 2,5-Diaminopyrimidine nucleoside triphosphate <=> 2,5-Diamino-6-(5'-triphosphoryl-3',4'-trihydroxy-2'-oxopentyl)-amino-4-oxopyrimidine (R05048, EC 3.5.4.16). Catalysed by GTP cyclohydrolase IA: Pisl_1636.
4. 2,5-Diamino-6-(5'-triphosphoryl-3',4'-trihydroxy-2'-oxopentyl)-amino-4-oxopyrimidine => 7,8-Dihydroneopterin 3'-triphosphate. 7,8-Dihydroneopterin 3'-triphosphate + H2O <=> 2,5-Diamino-6-(5'-triphosphoryl-3',4'-trihydroxy-2'-oxopentyl)-amino-4-oxopyrimidine (R04639, EC 3.5.4.16). Catalysed by GTP cyclohydrolase IA: Pisl_1636.
5. 7,8-Dihydroneopterin 3'-triphosphate => 6-Carboxy-5,6,7,8-tetrahydropterin. Reaction R09959.
6. 6-Carboxy-5,6,7,8-tetrahydropterin => 7-Carboxy-7-carbaguanine. 6-Carboxy-5,6,7,8-tetrahydropterin <=> 7-Carboxy-7-carbaguanine + Ammonia (R10002, EC 4.3.99.3). Catalysed by 7-carboxy-7-deazaguanine synthase: Pisl_0034.
7. 7-Carboxy-7-carbaguanine => 7-Cyano-7-carbaguanine. 2 ATP + Ammonia + 7-Carboxy-7-carbaguanine <=> 2 AMP + 2 Diphosphate + 7-Cyano-7-carbaguanine (R09978, EC 6.3.4.20). Catalysed by 7-cyano-7-deazaguanine synthase: Pisl_1856.
8. 7-Cyano-7-carbaguanine => 7-Aminomethyl-7-carbaguanine. Reaction R07605.

## Further reactions
- 6-(Hydroxymethyl)-7,8-dihydropterin => 6-Hydroxymethyl-7,8-dihydropterin diphosphate. ATP + 6-(Hydroxymethyl)-7,8-dihydropterin <=> AMP + 6-Hydroxymethyl-7,8-dihydropterin diphosphate (R03503, EC 2.7.6.3). Catalysed by 2-amino-4-hydroxy-6-hydroxymethyldihydropteridine diphosphokinase: Pisl_1041.
- 6-(Hydroxymethyl)-7,8-dihydropterin => Dihydropteroate. 6-(Hydroxymethyl)-7,8-dihydropterin + 4-Aminobenzoate <=> Dihydropteroate + H2O (R03066, EC 2.5.1.15). Catalysed by dihydropteroate synthase: Pisl_0343.
- 6-Hydroxymethyl-7,8-dihydropterin diphosphate => Dihydropteroate. 6-Hydroxymethyl-7,8-dihydropterin diphosphate + 4-Aminobenzoate <=> Diphosphate + Dihydropteroate (R03067, EC 2.5.1.15). Catalysed by dihydropteroate synthase: Pisl_0343.
- 4-(beta-D-Ribofuranosyl)aniline 5'-phosphate + 6-Hydroxymethyl-7,8-dihydropterin diphosphate => N-[(7,8-Dihydropterin-6-yl)methyl]-4-(beta-D-ribofuranosyl)aniline 5'-phosphate. 6-Hydroxymethyl-7,8-dihydropterin diphosphate + 4-(beta-D-Ribofuranosyl)aniline 5'-phosphate <=> N-[(7,8-Dihydropterin-6-yl)methyl]-4-(beta-D-ribofuranosyl)aniline 5'-phosphate + Diphosphate (R10339, EC 2.5.1.105). Catalysed by 7,8-dihydropterin-6-yl-methyl-4-(beta-D-ribofuranosyl)aminobenzene 5'-phosphate synthase: Pisl_1697.
- Molybdoenzyme molybdenum cofactor => Guanylyl molybdenum cofactor. Molybdoenzyme molybdenum cofactor + GTP <=> Guanylyl molybdenum cofactor + Diphosphate (R11581, EC 2.7.7.77). Catalysed by molybdenum cofactor guanylyltransferase: Pisl_0984.
- Molybdoenzyme molybdenum cofactor => Cytidylyl molybdenum cofactor. Molybdoenzyme molybdenum cofactor + CTP <=> Cytidylyl molybdenum cofactor + Diphosphate (R11582, EC 2.7.7.76). Catalysed by molybdenum cofactor cytidylyltransferase: Pisl_1779.
- 5,6,7,8-Tetrahydromethanopterin => Tetrahydrosarcinapterin. ATP + 5,6,7,8-Tetrahydromethanopterin + L-Glutamate <=> ADP + Orthophosphate + Tetrahydrosarcinapterin (R09594, EC 6.3.2.33). Catalysed by tetrahydromethanopterin:alpha-L-glutamate ligase: Pisl_1747.

The pathway described above: Folate biosynthesis - Pyrobaculum islandicum
KEGG pathway pis00790
Class: Metabolism > Metabolism of cofactors and vitamins

## Modules complete in this genome
- Molybdenum cofactor biosynthesis, GTP => molybdenum cofactor (M00880)
